Organism: Lotus japonicus
Source: MapMan bin assignment (MapMan store resource 543)

Genes assigned to this bin (1):
- lotjagi2g1v0452800

MapMan bin: Protein homeostasis > ubiquitin-proteasome system > 26S proteasome > 20S core particle > beta-type components > component beta type-4
Identifier: 19.2.5.1.2.4
Parent bin: Protein homeostasis > ubiquitin-proteasome system > 26S proteasome > 20S core particle > beta-type components
